Organism: Desulfosudis oleivorans Hxd3. Proteins placed by automatic annotation (unreviewed entries).

Sub-pathway: prephenate from chorismate
Step 1 of 1: chorismate mutase (EC 5.4.99.5); prephenate dehydratase (EC 4.2.1.51). Genes: Dole_1950 (A8ZT71), Dole_2583 (A8ZWQ5)
  chorismate = prephenate [RHEA:13897]
  prephenate + H(+) = 3-phenylpyruvate + CO2 + H2O [RHEA:21648]

Pathway: prephenate biosynthesis (metabolic intermediate biosynthesis) in Desulfosudis oleivorans Hxd3.
